Regulon: LOC_Os01g07480 targets (part 4 of 11)
Species: Oryza sativa Japonica Group
Database: PlantRegMap

Genes with the motif in their promoter, continued:
LOC_Os07g42895, LOC_Os06g09160, LOC_Os08g10730, LOC_Os11g12590, LOC_Os01g48190, LOC_Os05g24540, LOC_Os01g10000, LOC_Os06g12160, LOC_Os05g06650, LOC_Os07g23730, LOC_Os04g01020, LOC_Os02g36749, LOC_Os10g38420, LOC_Os02g20500, LOC_Os04g30150, LOC_Os02g12090, LOC_Os02g32220, LOC_Os11g11720, LOC_Os01g19160, LOC_Os01g12270, LOC_Os03g18360, LOC_Os08g16740, LOC_Os11g39100, LOC_Os05g22980, LOC_Os01g37610,
LOC_Os01g65730, LOC_Os02g44060, LOC_Os05g32640, LOC_Os04g35470, LOC_Os03g62070, LOC_Os11g32520, LOC_Os01g68160, LOC_Os04g39814, LOC_Os11g38550, LOC_Os10g05010, LOC_Os10g05430, LOC_Os05g06000, LOC_Os07g12890, LOC_Os03g02580, LOC_Os03g23030, LOC_Os02g33460, LOC_Os06g16190, LOC_Os09g14630, LOC_Os10g18170, LOC_Os12g34419, LOC_Os11g01400, LOC_Os01g49290, LOC_Os08g01859, LOC_Os03g56400, LOC_Os05g10450,
LOC_Os07g06990, LOC_Os03g44290, LOC_Os04g28280, LOC_Os02g15550, LOC_Os12g27020, LOC_Os12g32200, LOC_Os01g40620, LOC_Os04g04060, LOC_Os12g02750, LOC_Os09g31000, LOC_Os02g33660, LOC_Os06g06690, LOC_Os12g41610, LOC_Os06g05620, LOC_Os07g36465, LOC_Os01g53280, LOC_Os06g44000, LOC_Os02g37450, LOC_Os05g02400, LOC_Os03g50790, LOC_Os03g06070, LOC_Os06g13670, LOC_Os02g58520, ChrSy.fgenesh.gene.51, LOC_Os01g74550,
LOC_Os08g23550, LOC_Os05g06630, OsSPO11B, LOC_Os12g34460, LOC_Os10g05050, LOC_Os01g09130, LOC_Os10g14230, LOC_Os03g06990, LOC_Os06g14420, LOC_Os08g32730, LOC_Os12g41370, LOC_Os07g09610, LOC_Os09g15320, LOC_Os12g27025, LOC_Os03g58750, LOC_Os01g58710, LOC_Os02g16230, LOC_Os02g03090, LOC_Os01g04180, LOC_Os07g32129, LOC_Os02g27160, LOC_Os09g34330, LOC_Os04g20240, LOC_Os01g10980, LOC_Os01g15260,
LOC_Os01g14890, LOC_Os06g02590, LOC_Os05g03790, LOC_Os09g03110, LOC_Os09g04500, LOC_Os03g24030, LOC_Os04g06590, LOC_Os01g06290, LOC_Os11g32790, LOC_Os10g10744, LOC_Os09g10860, LOC_Os08g41420, LOC_Os08g22130, LOC_Os03g02730, LOC_Os05g46040, LOC_Os12g41715, LOC_Os04g48320, LOC_Os10g30719, LOC_Os09g28810, LOC_Os05g37140, LOC_Os01g06000, LOC_Os09g36500, LOC_Os09g24640, LOC_Os02g29490, LOC_Os05g14350,
LOC_Os12g03090, LOC_Os04g53790, LOC_Os11g28950, LOC_Os11g37110, LOC_Os12g02180, LOC_Os04g31870, LOC_Os03g11390, LOC_Os03g50570, LOC_Os12g05270, LOC_Os03g20270, LOC_Os01g16020, LOC_Os05g50930, LOC_Os02g43220, LOC_Os08g31720, LOC_Os01g59060, LOC_Os04g47010, LOC_Os08g13240, LOC_Os04g23020, LOC_Os11g24610, LOC_Os07g34230, LOC_Os02g33800, LOC_Os12g11040, LOC_Os04g01580, LOC_Os04g13550, LOC_Os06g30520,
LOC_Os01g24070, LOC_Os03g56100, LOC_Os01g73160, LOC_Os12g39830, LOC_Os03g03570, LOC_Os12g39590, LOC_Os03g06880, LOC_Os09g34260, LOC_Os09g27140, LOC_Os11g07660, LOC_Os10g33275, LOC_Os08g08260, LOC_Os02g16529, LOC_Os09g36190, LOC_Os02g05244, LOC_Os03g28070, LOC_Os03g44450, LOC_Os02g21330, LOC_Os10g30680, LOC_Os01g06990, LOC_Os05g43280, LOC_Os04g51680, LOC_Os05g34040, LOC_Os02g17200, LOC_Os03g49590,
LOC_Os05g04030, LOC_Os07g15700, LOC_Os01g34360, LOC_Os02g01410, LOC_Os07g04730, LOC_Os11g36870, LOC_Os06g30770, LOC_Os10g09430, LOC_Os07g01870, LOC_Os06g09630, LOC_Os03g61690, LOC_Os09g34160, LOC_Os04g24165, LOC_Os11g03100, LOC_Os04g22610, LOC_Os10g06580, LOC_Os03g30100, LOC_Os11g35300, LOC_Os09g23690, LOC_Os06g07570, LOC_Os03g52430, LOC_Os07g32960, LOC_Os01g42110, LOC_Os05g22650, LOC_Os03g22880,
LOC_Os06g42630, LOC_Os05g08920, LOC_Os05g42120, LOC_Os04g27990, LOC_Os09g37800, LOC_Os06g45930, LOC_Os05g41880, LOC_Os11g21870, LOC_Os02g02740, LOC_Os08g18910, LOC_Os11g41240, LOC_Os02g44880, LOC_Os03g53510, LOC_Os06g11500, LOC_Os04g34100, LOC_Os03g22450, LOC_Os11g08520, LOC_Os11g32430, LOC_Os07g44170, LOC_Os03g06240, LOC_Os08g32260, LOC_Os07g31400, LOC_Os07g19330, LOC_Os01g65840, LOC_Os05g07890,
LOC_Os06g17920, LOC_Os03g10780, LOC_Os03g37940, LOC_Os11g02230, LOC_Os11g25990, LOC_Os04g24900, LOC_Os02g58460, LOC_Os11g47443, LOC_Os09g28930, LOC_Os04g27740, LOC_Os03g03710, LOC_Os06g48300, LOC_Os11g16320, LOC_Os09g07530, LOC_Os07g25700, LOC_Os06g37300, LOC_Os02g56210, LOC_Os12g31080, LOC_Os03g09300, LOC_Os08g43300, LOC_Os03g28389, LOC_Os07g23130, LOC_Os04g27050, LOC_Os11g14240, LOC_Os08g06190,
LOC_Os07g42450, LOC_Os02g30550, LOC_Os10g16510, LOC_Os09g39540, LOC_Os08g44030, LOC_Os04g43750, LOC_Os02g33700, LOC_Os06g37980, LOC_Os10g42800, LOC_Os12g43140, LOC_Os01g57900, LOC_Os07g40404, LOC_Os03g42820, LOC_Os10g36134, LOC_Os07g34610, LOC_Os05g47720, LOC_Os09g25740, LOC_Os04g28180, LOC_Os11g35350, LOC_Os01g41620, LOC_Os01g35580, LOC_Os08g12100, LOC_Os05g01190, LOC_Os12g09330, LOC_Os02g17650,
LOC_Os10g24300, LOC_Os12g30150, LOC_Os08g05720, LOC_Os01g17065, LOC_Os03g08800, LOC_Os05g19710, RPL7A-1, LOC_Os10g18630, LOC_Os10g25290, LOC_Os02g49150, LOC_Os11g40740, LOC_Os12g40279, LOC_Os10g34570, LOC_Os02g16420, LOC_Os09g22430, LOC_Os05g05210, LOC_Os01g47460, LOC_Os01g41565, LOC_Os06g04410, LOC_Os02g18390, LOC_Os11g37250, LOC_Os11g45940, LOC_Os08g37080, LOC_Os04g55540, LOC_Os07g46740,
LOC_Os02g08350, LOC_Os05g49490, LOC_Os03g61730, LOC_Os01g18150, LOC_Os03g11990, LOC_Os02g14540, LOC_Os02g08000, LOC_Os08g01650, LOC_Os10g17980, LOC_Os12g40710, LOC_Os11g04580, LOC_Os01g53840, LOC_Os07g36220, LOC_Os09g26830, LOC_Os01g46750, LOC_Os03g33800, LOC_Os08g35970, LOC_Os09g16170, LOC_Os01g10060, LOC_Os03g21520, LOC_Os05g30190, LOC_Os01g14000, LOC_Os06g38330, LOC_Os11g01270, LOC_Os08g22930,
LOC_Os08g44180, LOC_Os01g23850, LOC_Os02g08530, LOC_Os05g25520, LOC_Os11g35320, LOC_Os01g37410, LOC_Os01g67860, LOC_Os10g04010, LOC_Os05g45620, LOC_Os01g44320, LOC_Os02g12320, LOC_Os12g23350, LOC_Os01g67560, LOC_Os06g20130, LOC_Os08g25820, LOC_Os04g49860, LOC_Os04g14930, LOC_Os05g03110, LOC_Os10g24510, LOC_Os02g51700, LOC_Os08g07510, LOC_Os06g33130, LOC_Os03g31210, LOC_Os10g29660, LOC_Os10g27370,
LOC_Os09g30090, LOC_Os09g32169, LOC_Os11g32740, LOC_Os08g22840, LOC_Os01g06450, LOC_Os10g11170, LOC_Os04g06879, LOC_Os11g46110, LOC_Os08g38950, LOC_Os10g42490, LOC_Os06g28670, LOC_Os06g07270, LOC_Os02g06440, LOC_Os11g01030, LOC_Os06g38050, LOC_Os07g45160, LOC_Os01g25590, LOC_Os03g10224, LOC_Os05g51870, LOC_Os07g15990, LOC_Os11g09850, LOC_Os06g03790, LOC_Os02g58330, LOC_Os01g53500, LOC_Os12g16730,
LOC_Os01g39870, LOC_Os12g36810, LOC_Os04g43930, LOC_Os04g41500, LOC_Os01g11970, LOC_Os11g06520, LOC_Os03g39390, LOC_Os11g05970, LOC_Os02g13980, LOC_Os11g29850, LOC_Os02g47470, LOC_Os08g26210, LOC_Os06g16030, LOC_Os12g38120, LOC_Os07g32850, LOC_Os04g31250, LOC_Os09g06760, LOC_Os01g65900, LOC_Os03g51620, LOC_Os12g23960, LOC_Os02g58780, LOC_Os08g32310, LOC_Os04g35580, LOC_Os12g07110, LOC_Os08g20320,
LOC_Os03g11360, LOC_Os06g22394, LOC_Os04g31270, LOC_Os09g11250, LOC_Os01g47262, LOC_Os06g37740, LOC_Os09g32300, LOC_Os11g35660, LOC_Os09g23980, LOC_Os01g63870, LOC_Os02g37730, LOC_Os03g52230, LOC_Os11g39618, LOC_Os02g55689, LOC_Os11g37320, LOC_Os11g16810, LOC_Os02g13600, LOC_Os11g07410, LOC_Os11g04470, LOC_Os04g55220, LOC_Os11g31060, LOC_Os05g30500, LOC_Os04g32790, LOC_Os07g07440, LOC_Os01g70220,
LOC_Os06g21330, KIN7J, LOC_Os02g58220, LOC_Os06g38360, LOC_Os11g03200, LOC_Os11g26790, LOC_Os06g21430, LOC_Os08g05660, LOC_Os03g38804, LOC_Os03g46681, LOC_Os11g31590, LOC_Os03g55014, LOC_Os12g39990, LOC_Os04g56480, LOC_Os03g46440, LOC_Os03g22760, LOC_Os04g41680, LOC_Os06g12520, LOC_Os01g25610, LOC_Os03g07110, LOC_Os02g16680, LOC_Os04g21040, LOC_Os09g31380, LOC_Os12g35060, LOC_Os04g01290,
LOC_Os12g37890, LOC_Os01g25560, LOC_Os10g33460, LOC_Os02g29120, LOC_Os02g43060, LOC_Os04g04180, LOC_Os01g54540, LOC_Os02g18310, LOC_Os02g18160, LOC_Os11g34420, LOC_Os03g30690, LOC_Os11g06310, LOC_Os04g53380, LOC_Os06g11170, LOC_Os07g31270, LOC_Os05g29000, LOC_Os12g36620, LOC_Os09g16320, LOC_Os08g01300, LOC_Os04g33650, LOC_Os07g43830, LOC_Os11g37400, LOC_Os07g02910, LOC_Os01g36120, LOC_Os02g37890,
LOC_Os11g20750, LOC_Os01g47270, LOC_Os08g34100, LOC_Os01g63140, LOC_Os05g50420, LOC_Os06g49310, LOC_Os06g23770, LOC_Os06g06540, LOC_Os09g22550, LOC_Os01g05580, LOC_Os10g34710, LOC_Os09g12900, LOC_Os11g26870, LOC_Os08g02410, LOC_Os04g01570, LOC_Os03g60520, LOC_Os01g42340, LOC_Os09g31180, LOC_Os02g05360, LOC_Os10g18704, LOC_Os05g02460, LOC_Os02g17040, LOC_Os01g43820, LOC_Os11g46820, LOC_Os06g02320,
LOC_Os11g37730, LOC_Os02g33180, LOC_Os03g51020, LOC_Os01g53060, LOC_Os02g05790, LOC_Os08g13770, LOC_Os05g35800, LOC_Os06g02010, LOC_Os01g70290, LOC_Os03g53620, LOC_Os10g26610, LOC_Os05g36320, LOC_Os05g22830, LOC_Os04g07170, LOC_Os12g16460, LOC_Os11g24340, LOC_Os06g01040, LOC_Os10g37604, LOC_Os11g19520, LOC_Os06g46830, LOC_Os08g30960, LOC_Os12g28400, LOC_Os09g37830, LOC_Os04g53160, LOC_Os12g31800,
LOC_Os11g11660, LOC_Os09g24730, LOC_Os02g26820, LOC_Os10g38820, LOC_Os06g06080, LOC_Os02g54510, LOC_Os08g33110, LOC_Os01g13630, LOC_Os09g32850, LOC_Os01g50490, LOC_Os11g16420, LOC_Os06g32630, LOC_Os11g38720, LOC_Os01g70820, LOC_Os06g48350, LOC_Os10g25690, LOC_Os02g54750, LOC_Os02g09690, LOC_Os05g47490, LOC_Os09g30210, LOC_Os12g35450, LOC_Os08g09830, LOC_Os06g21190, LOC_Os05g38250, LOC_Os01g18160,
LOC_Os01g56050, LOC_Os07g42500, LOC_Os02g53230, LOC_Os06g15640, LOC_Os04g35300, LOC_Os03g49740, LOC_Os10g36110, LOC_Os08g09210, LOC_Os11g29330, LOC_Os05g31650, LOC_Os03g31010, LOC_Os08g02680, LOC_Os06g17140, LOC_Os10g02700, LOC_Os12g07850, LOC_Os11g05190, LOC_Os02g43510, LOC_Os10g29420, LOC_Os09g38104, LOC_Os10g30340, LOC_Os03g30000, LOC_Os06g07896, LOC_Os11g02410, LOC_Os08g34860, LOC_Os03g40060,
LOC_Os03g41530, LOC_Os03g12520, LOC_Os01g34180, LOC_Os01g52810, LOC_Os01g33400, LOC_Os02g40140, LOC_Os05g25780, LOC_Os03g18860, LOC_Os01g73480, LOC_Os03g23120, LOC_Os10g22356, LOC_Os01g01420, LOC_Os09g26610, LOC_Os09g39950, LOC_Os09g20870, LOC_Os11g25330, LOC_Os10g26750, LOC_Os09g09180, LOC_Os01g12470, LOC_Os08g34270, LOC_Os02g44390, LOC_Os04g54100, LOC_Os02g31200, LOC_Os03g08410, LOC_Os08g01630,
LOC_Os08g31510, LOC_Os01g72710, LOC_Os07g20160, LOC_Os06g42640, LOC_Os07g15390, LOC_Os01g08320, LOC_Os04g40380, LOC_Os11g39750, LOC_Os01g05510, LOC_Os07g39310, LOC_Os01g13730, LOC_Os02g55050, LOC_Os09g13530, LOC_Os09g32948, LOC_Os07g35820, LOC_Os02g56360, LOC_Os09g21780, LOC_Os07g39950, LOC_Os02g55880, LOC_Os07g16430, LOC_Os12g39960, LOC_Os01g08940, LOC_Os09g14050, LOC_Os04g54270, LOC_Os01g52910,
LOC_Os09g28750, LOC_Os03g49580, LOC_Os03g19500, LOC_Os05g09580, LOC_Os07g27470, LOC_Os02g45930, LOC_Os06g11530, LOC_Os06g36810, LOC_Os08g14180, LOC_Os11g13620, LOC_Os06g36220, LOC_Os01g45659, LOC_Os03g58710, LOC_Os12g29170, LOC_Os02g09310, LOC_Os06g31780, LOC_Os10g06540, LOC_Os07g01420, LOC_Os03g26420, LOC_Os10g39310, LOC_Os08g12059, LOC_Os11g16360, LOC_Os08g30050, LOC_Os05g11990, LOC_Os12g19870,
LOC_Os06g14440, LOC_Os03g22700, LOC_Os12g37560, LOC_Os07g29920, LOC_Os01g66990, LOC_Os08g10470, LOC_Os04g28360, LOC_Os04g12530, LOC_Os05g44210, LOC_Os03g06270, LOC_Os05g07610, LOC_Os08g10244, LOC_Os11g16350, LOC_Os01g67450, LOC_Os06g36510, LOC_Os12g37130, LOC_Os03g19030, LOC_Os11g43650, LOC_Os01g65590, LOC_Os01g10480, LOC_Os05g23398, LOC_Os12g36260, LOC_Os09g13910, LOC_Os09g26440, LOC_Os01g18980,
LOC_Os11g38140, LOC_Os01g67700, LOC_Os12g42010, LOC_Os06g36030, LOC_Os09g13780, LOC_Os02g16080, LOC_Os11g42910, LOC_Os11g29400, LOC_Os07g27230, LOC_Os05g50650, LOC_Os09g20620, LOC_Os04g56280, LOC_Os08g32610, LOC_Os12g42620, LOC_Os04g11170, LOC_Os03g49660, LOC_Os08g05100, LOC_Os08g23600, LOC_Os02g04710, LOC_Os08g21280, LOC_Os10g22362, LOC_Os04g42580, LOC_Os06g07700, LOC_Os03g52450, LOC_Os10g35730,
LOC_Os10g09590, LOC_Os02g12950, LOC_Os06g07140, LOC_Os04g41120, LOC_Os11g05640, LOC_Os08g36774, LOC_Os09g20650, LOC_Os10g01860, LOC_Os03g64080, LOC_Os02g03230, LOC_Os02g51040, LOC_Os02g56565, LOC_Os01g12340, LOC_Os06g36230, LOC_Os07g25560, LOC_Os04g50168, LOC_Os02g17520, LOC_Os03g08940, LOC_Os03g36710, LOC_Os07g31000, LOC_Os05g41910, LOC_Os12g44390, LOC_Os10g38664, LOC_Os02g49460, LOC_Os05g20304,
LOC_Os02g07320, LOC_Os04g18790, LOC_Os12g16660, LOC_Os11g32360, LOC_Os11g45200, LOC_Os04g33210, LOC_Os10g32100, LOC_Os01g41110, LOC_Os02g46200, LOC_Os08g27150, LOC_Os04g47190, LOC_Os06g09290, LOC_Os12g14360, LOC_Os09g26530, LOC_Os04g55590, LOC_Os05g33920, LOC_Os01g51270, LOC_Os05g01635, LOC_Os09g15500, LOC_Os08g07520, LOC_Os10g11730, LOC_Os10g34990, LOC_Os02g38550, LOC_Os01g07010, LOC_Os12g42930,
LOC_Os06g11100, LOC_Os02g07260, LOC_Os08g23110, LOC_Os03g54930, LOC_Os07g43310, LOC_Os01g28350, LOC_Os07g12570, LOC_Os05g07180, LOC_Os06g48430, LOC_Os10g24580, LOC_Os01g08600, LOC_Os01g58500, LOC_Os10g17180, LOC_Os10g30860, LOC_Os09g02000, LOC_Os02g35620, LOC_Os01g62090, LOC_Os07g01950, LOC_Os06g14040, LOC_Os06g15700, LOC_Os07g39220, LOC_Os09g38750, LOC_Os04g27060, LOC_Os02g10150, LOC_Os04g38026,
LOC_Os08g08830, LOC_Os06g04140, LOC_Os12g38300, LOC_Os10g35160, LOC_Os02g55310, LOC_Os06g06510, LOC_Os02g01560, LOC_Os12g28850, LOC_Os02g32540, LOC_Os03g59310, LOC_Os04g48330, LOC_Os05g17640, LOC_Os03g04820, LOC_Os11g14020, LOC_Os04g11790, LOC_Os11g04740, LOC_Os08g37630, LOC_Os01g13620, LOC_Os03g60560, LOC_Os06g12460, LOC_Os07g16530, LOC_Os02g39220, LOC_Os01g50330, LOC_Os11g14960, LOC_Os05g04180,
LOC_Os06g47310, LOC_Os05g46260, LOC_Os01g07080, LOC_Os02g44124, LOC_Os06g04380, LOC_Os04g17669, LOC_Os03g52940, LOC_Os12g42690, LOC_Os04g09820, LOC_Os12g41240, LOC_Os01g71624, LOC_Os09g30130, LOC_Os01g24600, LOC_Os10g11820, LOC_Os04g16690, LOC_Os04g46010, LOC_Os07g19140, LOC_Os11g41130, LOC_Os11g39890, LOC_Os11g29580, LOC_Os01g46710, LOC_Os04g56000, LOC_Os03g10260, LOC_Os06g24711, LOC_Os09g06990,
LOC_Os06g38310, LOC_Os01g51490, LOC_Os05g50330, LOC_Os09g29680, LOC_Os01g14920, LOC_Os11g02200, LOC_Os05g32940, LOC_Os06g09640, LOC_Os09g03640, LOC_Os12g03450, LOC_Os05g09370, LOC_Os09g34075, LOC_Os02g37210, LOC_Os03g34020, LOC_Os07g13430, LOC_Os03g07690, LOC_Os11g32150, LOC_Os11g08480, LOC_Os09g23370, LOC_Os11g40050, LOC_Os01g24770, LOC_Os04g52800, LOC_Os11g11350, LOC_Os12g39910, LOC_Os09g19780,
LOC_Os02g06970, LOC_Os06g31520, LOC_Os09g32240, LOC_Os01g46110, LOC_Os10g05240, LOC_Os02g33990, LOC_Os10g28460, LOC_Os02g04890, LOC_Os10g20210, LOC_Os02g14890, LOC_Os11g02770, LOC_Os02g28100, LOC_Os05g32470, LOC_Os01g45910, LOC_Os05g15600, LOC_Os06g34770, LOC_Os03g13960, LOC_Os08g19660, LOC_Os02g08300, LOC_Os12g43400, LOC_Os12g42284, LOC_Os12g07740, LOC_Os03g14915, LOC_Os02g25760, LOC_Os10g34602,
LOC_Os03g47110, LOC_Os09g38830, LOC_Os06g11670, LOC_Os09g32890, LOC_Os05g40580, LOC_Os05g02190, LOC_Os04g29790, LOC_Os12g38680, LOC_Os01g49490, LOC_Os02g58750, LOC_Os02g14730, LOC_Os03g46190, LOC_Os04g05340, LOC_Os05g20440, LOC_Os02g39155, LOC_Os07g49150, LOC_Os09g09220, LOC_Os02g15220, LOC_Os12g44320, LOC_Os02g09230, LOC_Os07g27020, LOC_Os07g36860, LOC_Os12g41050, LOC_Os03g46560, LOC_Os01g03690,
LOC_Os04g35520, LOC_Os09g13360, LOC_Os09g03960, LOC_Os03g20690, LOC_Os12g35120, LOC_Os11g20170, LOC_Os06g09310, LOC_Os03g39170, LOC_Os01g10100, LOC_Os10g32980, LOC_Os04g14680, LOC_Os11g30810, LOC_Os06g04650, LOC_Os05g45350, LOC_Os05g18160, LOC_Os01g51450, LOC_Os10g32348, LOC_Os04g26590, LOC_Os09g31190, LOC_Os09g25040, LOC_Os02g48640, LOC_Os10g05200, LOC_Os01g47970, LOC_Os05g30240, LOC_Os05g16450,
LOC_Os05g06270, LOC_Os09g36735, LOC_Os03g10590, LOC_Os01g62850, LOC_Os01g35370, LOC_Os05g42350, LOC_Os06g46799, LOC_Os09g23990, LOC_Os07g35840, LOC_Os01g60170, LOC_Os10g07618, LOC_Os02g03810, LOC_Os07g12640, LOC_Os01g45040, LOC_Os07g01130, LOC_Os01g03464, LOC_Os02g03410, LOC_Os10g26859, LOC_Os05g41700, LOC_Os12g02094, LOC_Os05g45650, LOC_Os12g36950, LOC_Os04g43690, LOC_Os07g44470, LOC_Os08g29520,
LOC_Os04g31570, LOC_Os10g41460, LOC_Os12g13180, LOC_Os06g30080, LOC_Os03g55990, LOC_Os01g46380, LOC_Os03g62110, LOC_Os08g04600, LOC_Os09g26740, LOC_Os05g04210, LOC_Os10g11954, LOC_Os07g39280, LOC_Os12g13620, LOC_Os09g17700, LOC_Os04g49685, LOC_Os09g17760, LOC_Os12g11560, LOC_Os01g05160, LOC_Os10g27340, LOC_Os06g44760, LOC_Os09g34130, LOC_Os07g05580, LOC_Os07g06450, LOC_Os11g04890, LOC_Os01g28520,
LOC_Os02g37030, LOC_Os03g11290, LOC_Os04g49050, LOC_Os01g22100, LOC_Os07g03288, LOC_Os10g31520, LOC_Os11g30530, LOC_Os04g43790, LOC_Os04g48260, LOC_Os02g21685, LOC_Os06g16210, LOC_Os04g13770, LOC_Os02g58200, LOC_Os02g54920, LOC_Os10g01840, LOC_Os03g14710, LOC_Os02g40330, LOC_Os06g07490, LOC_Os02g55950, LOC_Os06g13860, LOC_Os03g63554, LOC_Os10g03780, LOC_Os12g34980, LOC_Os04g06000, LOC_Os05g07720,
LOC_Os04g47380, LOC_Os06g39780, LOC_Os01g38660, LOC_Os03g02480, LOC_Os01g46590, LOC_Os01g22850, LOC_Os07g43490, LOC_Os01g16750, LOC_Os10g08879, LOC_Os12g01910, LOC_Os05g02810, LOC_Os08g34580, LOC_Os06g14060, LOC_Os06g21360, LOC_Os12g05180, LOC_Os10g34450, LOC_Os08g06700, LOC_Os11g34450, LOC_Os02g29450, LOC_Os06g03670, LOC_Os07g17230, LOC_Os12g15930, LOC_Os02g05420, LOC_Os03g38310, LOC_Os02g14610,
LOC_Os07g09760, LOC_Os01g10820, LOC_Os03g22750, LOC_Os02g27900, LOC_Os12g34830, LOC_Os05g42200, LOC_Os10g42080, LOC_Os09g40030, LOC_Os07g45310, LOC_Os04g52330, LOC_Os02g53420, LOC_Os02g18490, LOC_Os07g34920, LOC_Os02g50610, LOC_Os01g67950, LOC_Os09g17440, LOC_Os08g14280, LOC_Os06g37600, LOC_Os05g38520, LOC_Os08g06500, LOC_Os06g18930, LOC_Os12g01630, LOC_Os06g17890, LOC_Os04g58690, LOC_Os01g28410,
LOC_Os09g29950, LOC_Os08g27250, LOC_Os05g25950, LOC_Os07g39470, LOC_Os02g05090, LOC_Os01g37920, LOC_Os12g03720, LOC_Os06g42210, LOC_Os02g40220, LOC_Os02g42134, LOC_Os02g49110, LOC_Os05g01330, LOC_Os11g02760, LOC_Os01g61720, LOC_Os11g07380, LOC_Os12g37669, LOC_Os09g01050, LOC_Os07g32140, LOC_Os10g37400, LOC_Os02g33850, LOC_Os03g52420, LOC_Os12g28440, LOC_Os03g15590, LOC_Os02g12460, LOC_Os08g18044,
LOC_Os10g31740, LOC_Os05g41795, LOC_Os01g72700, LOC_Os04g30600, LOC_Os08g32750, LOC_Os07g10940, LOC_Os09g26300, LOC_Os07g09630, LOC_Os10g41670, LOC_Os04g38042, LOC_Os12g34720, LOC_Os06g35160, LOC_Os11g24210, LOC_Os02g22540, LOC_Os01g13550, LOC_Os08g29780, LOC_Os02g49790, LOC_Os10g32160, LOC_Os01g37310, LOC_Os09g27210, LOC_Os01g53610, LOC_Os04g28250, LOC_Os07g43190, LOC_Os07g43390, LOC_Os01g68120,
LOC_Os04g51530, LOC_Os01g45710, LOC_Os11g32369, LOC_Os05g04470, LOC_Os11g33440, LOC_Os08g34730, LOC_Os10g34540, LOC_Os03g18500, LOC_Os05g20010, LOC_Os06g44540, LOC_Os07g27340, LOC_Os12g01870, LOC_Os07g29330, LOC_Os02g55170, LOC_Os12g31820, LOC_Os08g27390, LOC_Os03g31110, LOC_Os06g39550, LOC_Os05g32440, LOC_Os04g12480, LOC_Os05g48940, LOC_Os12g29140, LOC_Os04g04200, LOC_Os03g55784, LOC_Os08g03510,
LOC_Os07g01610, LOC_Os04g59600, LOC_Os07g04390, LOC_Os06g39670, LOC_Os12g11270, LOC_Os06g01860, LOC_Os11g05140, LOC_Os06g05020, LOC_Os06g21480, LOC_Os03g40180, LOC_Os06g02240, LOC_Os11g43910, LOC_Os04g29730, LOC_Os07g17510, LOC_Os07g10110, LOC_Os02g10050, LOC_Os12g06980, LOC_Os04g23500, LOC_Os07g08550, LOC_Os07g37970, LOC_Os04g21120, LOC_Os03g57000, LOC_Os06g03330, LOC_Os02g30820, LOC_Os03g27630,
LOC_Os12g35010, LOC_Os12g07890, LOC_Os07g16960, LOC_Os03g64415, LOC_Os08g40250, LOC_Os08g03590, LOC_Os12g03790, LOC_Os01g37930, LOC_Os10g41534, LOC_Os09g02540, LOC_Os09g07120, LOC_Os11g47442, LOC_Os02g46480, LOC_Os10g10175, LOC_Os03g05160, LOC_Os07g23280, LOC_Os06g34060, LOC_Os12g08280, LOC_Os11g31420, LOC_Os07g13930, LOC_Os07g18900, LOC_Os01g19610, LOC_Os03g13100, LOC_Os03g59020, LOC_Os03g21870,
LOC_Os11g20310, LOC_Os02g36560, LOC_Os08g25780, LOC_Os01g01810, LOC_Os12g18630, LOC_Os03g40130, LOC_Os01g55310, LOC_Os10g30300, LOC_Os08g11130, LOC_Os06g22210, LOC_Os04g36640, LOC_Os06g12590, LOC_Os01g16100, LOC_Os04g50212, LOC_Os01g27490, LOC_Os04g09790, LOC_Os06g36770, LOC_Os11g07650, LOC_Os01g63060, LOC_Os08g06410, LOC_Os09g25934, LOC_Os03g47810, LOC_Os03g37984, LOC_Os06g09000, LOC_Os12g31790,
LOC_Os08g14610, LOC_Os07g27430, LOC_Os06g01130, LOC_Os06g05840, LOC_Os01g62690, LOC_Os11g41000, LOC_Os09g19310, LOC_Os01g14750, LOC_Os01g48590, LOC_Os03g24680, LOC_Os12g16650, LOC_Os11g19764, LOC_Os04g28260, LOC_Os03g20700, LOC_Os02g14480, LOC_Os07g39490, LOC_Os06g06610, LOC_Os01g02070, LOC_Os02g16340, LOC_Os06g08510, LOC_Os03g50620, LOC_Os07g49460, LOC_Os06g13050, LOC_Os12g27760, LOC_Os07g18290,
LOC_Os09g04450, LOC_Os07g28350, LOC_Os07g11270, LOC_Os04g41410, LOC_Os02g33580, LOC_Os06g22940, LOC_Os10g08830, LOC_Os01g10090, LOC_Os05g28020, LOC_Os04g06640, LOC_Os04g42800, LOC_Os06g19690, LOC_Os12g13530, LOC_Os07g36370, LOC_Os10g28790, LOC_Os01g08850, LOC_Os12g21798, LOC_Os10g28130, LOC_Os10g35780, LOC_Os09g39590, LOC_Os04g40850, LOC_Os02g04030, LOC_Os03g03700, LOC_Os01g10960, LOC_Os11g43310,
LOC_Os05g14480, LOC_Os12g34670, LOC_Os10g09700, LOC_Os11g41920, LOC_Os03g53740, LOC_Os09g19500, LOC_Os05g16060, LOC_Os12g29610, LOC_Os09g26010, LOC_Os01g51930, LOC_Os01g39270, LOC_Os01g55880, LOC_Os11g40360, LOC_Os06g07070, LOC_Os12g30410, LOC_Os06g50000, LOC_Os04g17250, LOC_Os02g22630, LOC_Os12g08530, LOC_Os03g26229, LOC_Os11g05180, LOC_Os03g20140, LOC_Os12g12360, LOC_Os06g12300, LOC_Os04g22510,
LOC_Os11g35810, LOC_Os02g06320, LOC_Os05g42424, LOC_Os03g03949, LOC_Os06g48140, LOC_Os12g42870, LOC_Os09g02710, LOC_Os11g45270, LOC_Os01g60150, LOC_Os01g53450, LOC_Os02g55400, LOC_Os04g52680, LOC_Os11g13720, LOC_Os01g58230, LOC_Os06g48630, LOC_Os12g11140, LOC_Os01g24260, LOC_Os09g38310, LOC_Os09g32690, LOC_Os04g05480, LOC_Os09g08840, LOC_Os01g35810, LOC_Os04g28810, LOC_Os10g33420, LOC_Os08g20379,
LOC_Os03g11860, LOC_Os12g42410, LOC_Os01g47630, LOC_Os05g16230, LOC_Os07g12590, LOC_Os10g42220, LOC_Os12g09470, LOC_Os07g29320, LOC_Os05g12360, LOC_Os05g25030, LOC_Os01g05220, LOC_Os11g01520, LOC_Os08g34990, LOC_Os04g35060, LOC_Os12g18520, LOC_Os06g35770, LOC_Os11g32820, LOC_Os10g29880, LOC_Os07g10550, LOC_Os07g17040, LOC_Os10g11110, LOC_Os05g41980, LOC_Os06g03340, LOC_Os05g42940, LOC_Os04g16670,
LOC_Os10g11640, LOC_Os05g32270, LOC_Os08g25770, LOC_Os08g29610, LOC_Os04g04780, LOC_Os04g50870, LOC_Os08g40910, LOC_Os10g32690, LOC_Os06g22390, LOC_Os09g02630, LOC_Os11g27680, LOC_Os04g57870, LOC_Os07g41330, LOC_Os10g21720, LOC_Os05g08880, LOC_Os01g58400, LOC_Os02g42170, LOC_Os01g63080, LOC_Os02g27190, LOC_Os11g06290, LOC_Os01g26930, LOC_Os04g01480, LOC_Os05g35540, LOC_Os09g17680, LOC_Os06g06115,
LOC_Os08g20010, LOC_Os02g57670, LOC_Os04g08210, LOC_Os12g04160, LOC_Os12g43940, LOC_Os03g18630, LOC_Os03g34160, LOC_Os01g59430, LOC_Os03g05350, LOC_Os01g03020, LOC_Os03g02400, LOC_Os10g34520, LOC_Os10g40220, LOC_Os12g29670, LOC_Os03g52110, LOC_Os02g18400, LOC_Os05g08440, LOC_Os07g35710, LOC_Os11g41590, LOC_Os07g10290, LOC_Os10g42404, LOC_Os04g51850, LOC_Os02g24155, LOC_Os04g57020, LOC_Os03g24250,
LOC_Os01g52880, LOC_Os05g48320, LOC_Os06g01520, LOC_Os11g01350, LOC_Os12g10160, LOC_Os11g07300, LOC_Os06g24660, LOC_Os03g27750, LOC_Os01g71620, LOC_Os03g45900, LOC_Os01g43860, LOC_Os05g25570, LOC_Os10g32970, LOC_Os09g31498, LOC_Os05g14360, LOC_Os02g53960, LOC_Os11g07490, LOC_Os02g46530, LOC_Os02g07850, LOC_Os04g33260, LOC_Os04g51090, LOC_Os01g71220, LOC_Os07g45260, LOC_Os01g58850, LOC_Os04g53440,
LOC_Os01g48170, LOC_Os04g48500, LOC_Os06g48590, LOC_Os05g23670, LOC_Os06g40270, LOC_Os08g17990, LOC_Os10g02980, LOC_Os05g24490, LOC_Os09g20270, LOC_Os02g17450, LOC_Os09g33876, LOC_Os01g03070, LOC_Os09g14240, LOC_Os06g33410, LOC_Os02g01660, LOC_Os03g48070, LOC_Os02g12340, LOC_Os05g30100, LOC_Os07g19080, LOC_Os07g42940, LOC_Os12g41310, LOC_Os11g15130, LOC_Os08g08950, LOC_Os03g46200, LOC_Os03g17380,
LOC_Os06g40770, LOC_Os12g02980, LOC_Os06g07300, LOC_Os03g21900, LOC_Os07g08780, LOC_Os06g42250, LOC_Os03g02500, LOC_Os11g24800, LOC_Os12g31260, LOC_Os11g41150, LOC_Os12g02000, LOC_Os03g31090, LOC_Os08g17900, LOC_Os01g07364, LOC_Os09g04550, LOC_Os03g35710, LOC_Os04g44840, LOC_Os04g55070, LOC_Os06g14080, LOC_Os10g20990, LOC_Os04g39800, LOC_Os02g57924, LOC_Os05g40330, LOC_Os09g24940, LOC_Os12g04220,
LOC_Os11g01930, LOC_Os02g47080, LOC_Os02g08510, LOC_Os07g07360, LOC_Os11g27799, LOC_Os01g73514, LOC_Os06g48210, LOC_Os04g35880, LOC_Os11g16990, LOC_Os08g13780, LOC_Os04g32120, LOC_Os10g10110, LOC_Os01g42140, LOC_Os07g10660, LOC_Os07g09620, LOC_Os11g32050, LOC_Os04g19990, LOC_Os09g39850, LOC_Os10g22910, LOC_Os05g37760, LOC_Os03g21500, LOC_Os02g02600, LOC_Os06g13220, LOC_Os06g30400, LOC_Os12g33670,
LOC_Os12g26460, LOC_Os06g45770, LOC_Os01g67350, LOC_Os01g05860, LOC_Os01g68390, LOC_Os07g35300, LOC_Os04g33070, LOC_Os03g45800, LOC_Os07g09430, LOC_Os11g06680, LOC_Os07g12090, LOC_Os02g10950, LOC_Os03g53220, LOC_Os04g56710, LOC_Os02g39470, LOC_Os10g36180, LOC_Os11g07710, LOC_Os08g33530, LOC_Os03g46690, LOC_Os02g48090, LOC_Os04g19710, LOC_Os05g30670, LOC_Os07g49290, LOC_Os01g14770, LOC_Os09g09450,
LOC_Os08g33800, LOC_Os12g37920, LOC_Os06g04910, LOC_Os09g03690, LOC_Os05g31120, LOC_Os12g25240, LOC_Os07g01120, LOC_Os06g43550, LOC_Os02g06460, LOC_Os07g05460, LOC_Os01g55974, LOC_Os07g12720, LOC_Os06g01460, LOC_Os06g40560, LOC_Os07g30200, LOC_Os07g20310, LOC_Os02g04970, LOC_Os07g46920, LOC_Os06g35840, LOC_Os03g18580, LOC_Os08g21869, LOC_Os06g33170, LOC_Os02g20490, LOC_Os07g42280, LOC_Os02g08018,
LOC_Os05g51250, LOC_Os12g25950, LOC_Os03g64014, LOC_Os11g34960, LOC_Os08g44490, LOC_Os03g18390, LOC_Os01g67620, LOC_Os07g08600, LOC_Os07g09320, LOC_Os12g38620, LOC_Os05g18570, LOC_Os07g05680, LOC_Os04g05940, LOC_Os03g28910, LOC_Os03g38800, LOC_Os07g18140, LOC_Os11g03320, LOC_Os04g23210, LOC_Os01g03820, LOC_Os10g21950, LOC_Os12g08680, LOC_Os02g40250, LOC_Os05g44792, LOC_Os09g20970, LOC_Os11g11520
